Lysine metabolism in Bordetella avium 197N
Subsystem of EMBL GEMs Bordetella avium 197N, a genome-scale metabolic model of Bordetella avium 197N. It holds 16 reactions and 8 genes.
The model file names no subsystems; reactions are grouped by the subsystem or pathway that their identifiers have in BiGG, VMH, KEGG or MetaCyc, so a group may be only a fragment of its pathway.

reaction | equation | compartment | EC | gene rule | PMID
Lysine oxygenase | L-Lysine + O2 -> CO2 + H+ + H2O + 5-Aminopentanamide | cytosol | 1.13.12.2 | - | -
APENTAMAH | H2O + 5-Aminopentanamide -> 5-Aminopentanoate + Ammonia | cytosol | 3.5.1.30 | U0029_RS09075 | -
5-aminopentanoate:2-oxoglutarate aminotransferase | 2-Oxoglutarate + 5-Aminopentanoate <-> L-Glutamate + 5-Oxopentanoate | cytosol | 2.6.1.48 | - | -
2 aminoadipate transaminase | L-Glutamate + 2 Oxoadipate <-> 2-Oxoglutarate + L 2 Aminoadipate | cytosol | 2.6.1.39 | - | -
Glutarate-semialdehyde:NAD+ oxidoreductase | H2O + NAD+ + 5-Oxopentanoate -> 2 H+ + NADH + Glutarate | cytosol | 1.2.1.20 | U0029_RS07610 or WP_039051716.1 | -
Glutaryl-CoA synthetase | ATP + CoA + Glutarate -> ADP + Phosphate + Glutaryl-CoA | cytosol | 6.2.1.6 | sucD | -
Glutaryl-CoA dehydrogenase (citosol) | FAD + H+ + Glutaryl-CoA -> Crotonoyl-CoA + CO2 + FADH2 | cytosol | 1.3.99.7 | U0029_RS12910 | -
Lysine racemase | L-Lysine <-> D-Lysine | cytosol | 5.1.1.9 | - | -
D Lysinepyruvate aminotransferase | Pyruvate + D-Lysine <-> D-Alanine + 6-Amino-2-oxohexanoate | cytosol | - | - | -
PPD2CSPp spontaneous cyclization reaction | 6-Amino-2-oxohexanoate <-> H2O + Delta1-Piperideine-2-carboxylate | cytosol | - | - | -
L PipecolateNADP 2 oxidoreductase | H+ + NADPH + Delta1-Piperideine-2-carboxylate -> NADP+ + L-Pipecolate | cytosol | 1.5.1.21 | WP_012418809.1 | -
L Pipecolateoxygen 1 6 oxidoreductase | O2 + L-Pipecolate -> H+ + Hydrogen peroxide + 2,3,4,5-Tetrahydropyridine-2-carboxylate | cytosol | 1.5.3.7 | - | -
AAPSAS | H+ + H2O + 2,3,4,5-Tetrahydropyridine-2-carboxylate <-> L 2 Aminoadipate 6 semialdehyde | cytosol | 1.2.1.31, 1.4.1.18 | - | -
L-aminoadipate-semialdehyde dehydrogenase (NADH) | H2O + NAD+ + L 2 Aminoadipate 6 semialdehyde -> 2 H+ + NADH + L 2 Aminoadipate | cytosol | 1.2.1.31 | - | -
2 Oxoadipatelipoamde 2 oxidoreductase decarboxylating and acceptor succinylating | H+ + 2 Oxoadipate + Lipoamide -> CO2 + S-Glutaryldihydrolipoamide | cytosol | 1.2.4.2 | odhB | -
Glutaryl CoAdihydrolipoamide S succinyltransferase | CoA + S-Glutaryldihydrolipoamide -> Dihydrolipoamide + Glutaryl-CoA | cytosol | 2.3.1.61 | U0029_RS11395 | -

Genes: WP_012418809.1, U0029_RS09075, sucD, U0029_RS11395, U0029_RS12910, odhB, U0029_RS07610, WP_039051716.1